23S rRNA modification in Rufibacter tibetensis 1351

Genome GCF_001310085.1 (Bacteroidota); 5 of 12 orthologous groups present.

- RlmF, 23S rRNA A1618 N6-methylase RlmF (COG3129; EC 2.1.1.181): DC20_RS14970 (WP_062544577.1, 324 aa)
- RlmK, 23S rRNA G2069 N7-methylase RlmK or C1962 C5-methylase RlmI (COG1092; EC 2.1.1.264): DC20_RS08835 (WP_062545880.1, 395 aa), DC20_RS11790 (WP_062544010.1, 295 aa)
- RlmL, 23S rRNA G2445 N2-methylase RlmL (COG0116; EC 2.1.1.173): DC20_RS16290 (WP_062544799.1, 395 aa)
- RlmN, 23S rRNA A2503 and tRNA A37 adenine C2-methylase RlmN (COG0820; EC 2.1.1.192): DC20_RS10605 (WP_062543805.1, 361 aa)
- RluA, 23S rRNA- or tRNA-specific pseudouridine synthase RluA (COG0564; EC 5.4.99.28;EC 5.4.99.29): DC20_RS06995 (WP_062543172.1, 356 aa), DC20_RS11950 (WP_062544038.1, 237 aa), DC20_RS12235 (WP_245652206.1, 246 aa), DC20_RS19515 (WP_062545379.1, 251 aa)
Not found in this genome: RlmE (COG0293), RlmH (COG1576), RlmJ (COG2961), RlmM (COG2933), RlhA (COG0826), MrnC (COG1939), YhaM (COG3481)
